IMP biosynthesis via salvage pathway in Proteiniphilum saccharofermentans

Class: Purine metabolism. Proteins placed by automatic annotation (unreviewed entries).

Sub-pathway: IMP from hypoxanthine
Step 1 of 1: hypoxanthine phosphoribosyltransferase (EC 2.4.2.8). Genes: PSM36_1001 (A0A1R3T5G5)
  GMP + diphosphate = guanine + 5-phospho-alpha-D-ribose 1-diphosphate [RHEA:25424]
  IMP + diphosphate = hypoxanthine + 5-phospho-alpha-D-ribose 1-diphosphate [RHEA:17973]
